Beta-alanine biosynthesis III

Organism: Echinochloa crus-galli
Source: Plant Reactome R-ECG-1119297; GO: beta-alanine biosynthetic process (GO:0019483)

Inferred computationally, by protein orthology, from the curated rice pathway; names of forms and residue numbers follow that pathway's proteins.

Part of: Amino acid biosynthesis

Steps, following the curated links (steps without a link are placed after those that make their inputs):

Reaction 1: Conversion of uracil to dihydrouracil
Reaction: NADPH + Ura => 5,6-Dihydrouracil + NADP+
Location: plastid stroma
Catalyst: Homologues of dihydropyrimidine dehydrogenase, dihydropyrimidine dehydrogenase (NADP+) activity (EC 1.3.1.2)
Where:
  Ura = uracil
  Homologues of dihydropyrimidine dehydrogenase = any of scaffold2.1245, scaffold118.147, scaffold83.108, scaffold118.73

Reaction 2: Conversion of dihydrouracil to ureidopropionate
Reaction: H2O + 5,6-Dihydrouracil => UPROP
Location: cytosol
Catalyst: Homologues of dihydropyrimidinase, dihydropyrimidinase activity (EC 3.5.2.2)
Where:
  UPROP = N-carbamoyl-beta-alaninate
  Homologues of dihydropyrimidinase = any of scaffold226.107, scaffold46.379, scaffold48.161
Leads to: step 3

Reaction 3: Formation of Beta-alanine from ureidopropionate
Reaction: H2O + UPROP => NH3 + CO2 + b-Ala
Location: cytosol
Catalyst: Homologues of Beta-ureidopropionase, beta-ureidopropionase activity (EC 3.5.1.6)
Where:
  b-Ala = beta-alanine zwitterion
  Homologues of Beta-ureidopropionase = any of scaffold16.829, scaffold43.266, scaffold27.86
Leads on, in another pathway, to: Beta-alanine betaine biosynthesis

Genes (10): scaffold118.147, scaffold118.73, scaffold16.829, scaffold2.1245, scaffold226.107, scaffold27.86, scaffold43.266, scaffold46.379, scaffold48.161, scaffold83.108